Organism: Spirilliplanes yamanashiensis. Proteins placed by automatic annotation (unreviewed entries).

Sub-pathway: 2-hydroxy-3-oxobutyl phosphate from D-ribulose 5-phosphate
Step 1 of 1: 3,4-dihydroxy-2-butanone-4-phosphate synthase (EC 4.1.99.12); GTP cyclohydrolase II (EC 3.5.4.25). Genes: ribA_1 (Sya03_43950, A0A8J3YAQ5)
  D-ribulose 5-phosphate = (2S)-2-hydroxy-3-oxobutyl phosphate + formate + H(+) [RHEA:18457]
  GTP + 4 H2O = 2,5-diamino-6-hydroxy-4-(5-phosphoribosylamino)-pyrimidine + formate + 2 phosphate + 3 H(+) [RHEA:23704]

Sub-pathway: 5-amino-6-(D-ribitylamino)uracil from GTP
Step 1 of 4: GTP cyclohydrolase II (EC 3.5.4.25). Genes: ribA_2 (Sya03_48800, A0A8J3YD57)
  GTP + 4 H2O = 2,5-diamino-6-hydroxy-4-(5-phosphoribosylamino)-pyrimidine + formate + 2 phosphate + 3 H(+) [RHEA:23704]
Step 2 of 4: diaminohydroxyphosphoribosylaminopyrimidine deaminase (EC 3.5.4.26); 5-amino-6-(5-phosphoribosylamino)uracil reductase (EC 1.1.1.193). Genes: ribD (Sya03_43970, A0A8J3YBQ1)
  2,5-diamino-6-hydroxy-4-(5-phosphoribosylamino)-pyrimidine + H2O + H(+) = 5-amino-6-(5-phospho-D-ribosylamino)uracil + NH4(+) [RHEA:21868]
  5-amino-6-(5-phospho-D-ribitylamino)uracil + NADP(+) = 5-amino-6-(5-phospho-D-ribosylamino)uracil + NADPH + H(+) [RHEA:17845]

Sub-pathway: riboflavin from 2-hydroxy-3-oxobutyl phosphate and 5-amino-6-(D-ribitylamino)uracil
Step 1 of 2: 6,7-dimethyl-8-ribityllumazine synthase (EC 2.5.1.78). Genes: ribE (Sya03_43940, A0A8J3YC41)
  (2S)-2-hydroxy-3-oxobutyl phosphate + 5-amino-6-(D-ribitylamino)uracil = 6,7-dimethyl-8-(1-D-ribityl)lumazine + phosphate + 2 H2O + H(+) [RHEA:26152]

Pathway: riboflavin biosynthesis (cofactor biosynthesis) in Spirilliplanes yamanashiensis.
